XMP biosynthesis via de novo pathway in Jeotgalibaca arthritidis

Class: Purine metabolism. Proteins placed by automatic annotation (unreviewed entries).

Sub-pathway: XMP from IMP
Step 1 of 1: IMP dehydrogenase (EC 1.1.1.205). Genes: guaB (G7057_05925, A0A6G7K9X4)
  IMP + NAD(+) + H2O = XMP + NADH + H(+) [RHEA:11708]
